Organism: Populus trichocarpa
Source: MapMan bin assignment (PLAZA 5.0)

Genes assigned to this bin (7):
LOC7455621 LOC7457709 LOC7459915 LOC7461367 LOC7484599 LOC7486637 LOC7486638

MapMan bin: Secondary metabolism > phenolics > p-coumaroyl-CoA biosynthesis > phenylalanine ammonia lyase activity > substrate adaptor of regulatory SCF ubiquitin ligase (KFB-PAL)
Identifier: 9.2.1.1.2
Parent bin: Secondary metabolism > phenolics > p-coumaroyl-CoA biosynthesis > phenylalanine ammonia lyase activity
